Organism: Nakamurella multipartita DSM 44233. Proteins placed by automatic annotation (unreviewed entries).

Member: tRNA (guanine(46)-N(7))-methyltransferase (EC 2.1.1.33). Genes: trmB (Namu_5326, C8XDA2)
  guanosine(46) in tRNA + S-adenosyl-L-methionine = N(7)-methylguanosine(46) in tRNA + S-adenosyl-L-homocysteine [RHEA:42708]

Pathway: N(7)-methylguanine-tRNA biosynthesis (trna modification) in Nakamurella multipartita DSM 44233.
